L-serine biosynthesis in Caldovatus sediminis

Class: Amino-acid biosynthesis. Proteins placed by automatic annotation (unreviewed entries).

Sub-pathway: L-serine from 3-phospho-D-glycerate
Step 1 of 3: phosphoglycerate dehydrogenase (EC 1.1.1.95); 2-oxoglutarate reductase (EC 1.1.1.399). Genes: serA (GCM10010964_35650, A0A8J2ZEF2)
  (2R)-3-phosphoglycerate + NAD(+) = 3-phosphooxypyruvate + NADH + H(+) [RHEA:12641]
  (R)-2-hydroxyglutarate + NAD(+) = 2-oxoglutarate + NADH + H(+) [RHEA:49612]
Step 2 of 3: phosphoserine transaminase (EC 2.6.1.52). Genes: GCM10010964_35640 (A0A8J2ZE77)
  O-phospho-L-serine + 2-oxoglutarate = 3-phosphooxypyruvate + L-glutamate [RHEA:14329]
Step 3 of 3: phosphoserine phosphatase (EC 3.1.3.3). Genes: GCM10010964_32540 (A0A8J2ZCZ2)
  O-phospho-D-serine + H2O = D-serine + phosphate [RHEA:24873]
  O-phospho-L-serine + H2O = L-serine + phosphate [RHEA:21208]
